A KEGG organism pathway
Organism: Sulfobacillus thermotolerans (Prokaryotes > Bacteria > Clostridia > Sulfobacillus)
Derived from the reference map by orthology, which does not show that the pathway is active here.

Reactions:
* UDP-N-acetyl-alpha-D-glucosamine => UDP-N-acetyl-3-(1-carboxyvinyl)-D-glucosamine. Phosphoenolpyruvate + UDP-N-acetyl-alpha-D-glucosamine <=> UDP-N-acetyl-3-(1-carboxyvinyl)-D-glucosamine + Orthophosphate (R00660, EC 2.5.1.7). Catalysed by UDP-N-acetylglucosamine 1-carboxyvinyltransferase: BXT84_08585, BXT84_10940.
* UDP-N-acetyl-3-(1-carboxyvinyl)-D-glucosamine => UDP-N-acetylmuramate. UDP-N-acetylmuramate + NAD+ <=> UDP-N-acetyl-3-(1-carboxyvinyl)-D-glucosamine + NADH + H+ (R03191, EC 1.3.1.98). Catalysed by UDP-N-acetylmuramate dehydrogenase: BXT84_10935.
* UDP-N-acetylmuramate => UDP-N-acetylmuramoyl-L-alanine. ATP + UDP-N-acetylmuramate + L-Alanine <=> ADP + Orthophosphate + UDP-N-acetylmuramoyl-L-alanine (R03193, EC 6.3.2.8). Catalysed by UDP-N-acetylmuramate--alanine ligase: BXT84_08575.
* UDP-N-acetylmuramoyl-L-alanine => UDP-N-acetylmuramoyl-L-alanyl-D-glutamate. ATP + UDP-N-acetylmuramoyl-L-alanine + D-Glutamate <=> ADP + Orthophosphate + UDP-N-acetylmuramoyl-L-alanyl-D-glutamate (R02783, EC 6.3.2.9). Catalysed by UDP-N-acetylmuramoylalanine--D-glutamate ligase: BXT84_11225.
* UDP-N-acetylmuramoyl-L-alanyl-gamma-D-glutamyl-L-lysine + D-Alanyl-D-alanine => UDPMurNAc(oyl-L-Ala-D-gamma-Glu-L-Lys-D-Ala-D-Ala). ATP + UDP-N-acetylmuramoyl-L-alanyl-gamma-D-glutamyl-L-lysine + D-Alanyl-D-alanine <=> ADP + Orthophosphate + UDPMurNAc(oyl-L-Ala-D-gamma-Glu-L-Lys-D-Ala-D-Ala) (R04573, EC 6.3.2.10). Catalysed by UDP-N-acetylmuramoyl-tripeptide--D-alanyl-D-alanine ligase: BXT84_10915.
* UDPMurNAc(oyl-L-Ala-D-gamma-Glu-L-Lys-D-Ala-D-Ala) + di-trans,poly-cis-Undecaprenyl phosphate => MurAc(oyl-L-Ala-D-gamma-Glu-L-Lys-D-Ala-D-Ala)-diphospho-undecaprenol. UDPMurNAc(oyl-L-Ala-D-gamma-Glu-L-Lys-D-Ala-D-Ala) + di-trans,poly-cis-Undecaprenyl phosphate <=> UMP + MurAc(oyl-L-Ala-D-gamma-Glu-L-Lys-D-Ala-D-Ala)-diphospho-undecaprenol (R05629, EC 2.7.8.13). Catalysed by phospho-N-acetylmuramoyl-pentapeptide-transferase: BXT84_10920.
* MurAc(oyl-L-Ala-D-gamma-Glu-L-Lys-D-Ala-D-Ala)-diphospho-undecaprenol => Undecaprenyl-diphospho-N-acetylmuramoyl-(N-acetylglucosamine)-L-alanyl-gamma-D-glutamyl-L-lysyl-D-alanyl-D-alanine. MurAc(oyl-L-Ala-D-gamma-Glu-L-Lys-D-Ala-D-Ala)-diphospho-undecaprenol + UDP-N-acetyl-alpha-D-glucosamine <=> Undecaprenyl-diphospho-N-acetylmuramoyl-(N-acetylglucosamine)-L-alanyl-gamma-D-glutamyl-L-lysyl-D-alanyl-D-alanine + UDP (R05662, EC 2.4.1.227). Catalysed by UDP-N-acetylglucosamine--N-acetylmuramyl-(pentapeptide) pyrophosphoryl-undecaprenol N-acetylglucosamine transferase: BXT84_10930.
* Undecaprenyl-diphospho-N-acetylmuramoyl-(N-acetylglucosamine)-L-alanyl-gamma-D-glutamyl-L-lysyl-D-alanyl-D-alanine => Undecaprenyl-diphospho-N-acetylmuramoyl-(N-acetylglucosamine)-L-alanyl-D-isoglutaminyl-L-lysyl-D-alanyl-D-alanine. ATP + Undecaprenyl-diphospho-N-acetylmuramoyl-(N-acetylglucosamine)-L-alanyl-gamma-D-glutamyl-L-lysyl-D-alanyl-D-alanine + Ammonia <=> ADP + Orthophosphate + Undecaprenyl-diphospho-N-acetylmuramoyl-(N-acetylglucosamine)-L-alanyl-D-isoglutaminyl-L-lysyl-D-alanyl-D-alanine (R05030, EC 6.3.5.13). Catalysed by lipid II isoglutaminyl synthase (glutamine-hydrolysing): BXT84_09200; lipid II isoglutaminyl synthase (glutamine-hydrolysing): BXT84_05465.
* UDP-N-acetylmuramoyl-L-alanyl-D-glutamate => UDP-N-acetylmuramoyl-L-alanyl-gamma-D-glutamyl-meso-2,6-diaminopimelate. ATP + UDP-N-acetylmuramoyl-L-alanyl-D-glutamate + meso-2,6-Diaminoheptanedioate <=> ADP + Orthophosphate + UDP-N-acetylmuramoyl-L-alanyl-gamma-D-glutamyl-meso-2,6-diaminopimelate (R02788, EC 6.3.2.13). Catalysed by UDP-N-acetylmuramoyl-L-alanyl-D-glutamate--2,6-diaminopimelate ligase: BXT84_02080, BXT84_10910.
* UDP-N-acetylmuramoyl-L-alanyl-gamma-D-glutamyl-meso-2,6-diaminopimelate + D-Alanyl-D-alanine => UDP-N-acetylmuramoyl-L-alanyl-D-glutamyl-6-carboxy-L-lysyl-D-alanyl-D-alanine. ATP + UDP-N-acetylmuramoyl-L-alanyl-gamma-D-glutamyl-meso-2,6-diaminopimelate + D-Alanyl-D-alanine <=> ADP + Orthophosphate + UDP-N-acetylmuramoyl-L-alanyl-D-glutamyl-6-carboxy-L-lysyl-D-alanyl-D-alanine (R04617, EC 6.3.2.10). Catalysed by UDP-N-acetylmuramoyl-tripeptide--D-alanyl-D-alanine ligase: BXT84_10915.
* UDP-N-acetylmuramoyl-L-alanyl-D-glutamyl-6-carboxy-L-lysyl-D-alanyl-D-alanine + di-trans,poly-cis-Undecaprenyl phosphate => Undecaprenyl-diphospho-N-acetylmuramoyl-L-alanyl-D-glutamyl-meso-2,6-diaminopimeloyl-D-alanyl-D-alanine. UDP-N-acetylmuramoyl-L-alanyl-D-glutamyl-6-carboxy-L-lysyl-D-alanyl-D-alanine + di-trans,poly-cis-Undecaprenyl phosphate <=> UMP + Undecaprenyl-diphospho-N-acetylmuramoyl-L-alanyl-D-glutamyl-meso-2,6-diaminopimeloyl-D-alanyl-D-alanine (R05630, EC 2.7.8.13). Catalysed by phospho-N-acetylmuramoyl-pentapeptide-transferase: BXT84_10920.
* Undecaprenyl-diphospho-N-acetylmuramoyl-L-alanyl-D-glutamyl-meso-2,6-diaminopimeloyl-D-alanyl-D-alanine => Undecaprenyl-diphospho-N-acetylmuramoyl-(N-acetylglucosamine)-L-alanyl-D-glutamyl-meso-2,6-diaminopimeloyl-D-alanyl-D-alanine. Undecaprenyl-diphospho-N-acetylmuramoyl-L-alanyl-D-glutamyl-meso-2,6-diaminopimeloyl-D-alanyl-D-alanine + UDP-N-acetyl-alpha-D-glucosamine <=> Undecaprenyl-diphospho-N-acetylmuramoyl-(N-acetylglucosamine)-L-alanyl-D-glutamyl-meso-2,6-diaminopimeloyl-D-alanyl-D-alanine + UDP (R05032, EC 2.4.1.227). Catalysed by UDP-N-acetylglucosamine--N-acetylmuramyl-(pentapeptide) pyrophosphoryl-undecaprenol N-acetylglucosamine transferase: BXT84_10930.
* UDP-N-acetyl-3-(1-carboxyvinyl)-D-glucosamine => UDP-N-acetylmuramate. UDP-N-acetylmuramate + NADP+ <=> UDP-N-acetyl-3-(1-carboxyvinyl)-D-glucosamine + NADPH + H+ (R03192, EC 1.3.1.98). Catalysed by UDP-N-acetylmuramate dehydrogenase: BXT84_10935.
* D-Alanine <=> D-Alanyl-D-alanine. ATP + 2 D-Alanine <=> ADP + Orthophosphate + D-Alanyl-D-alanine (R01150, EC 6.3.2.4). Catalysed by D-alanine-D-alanine ligase: BXT84_00335.
* trans,trans-Farnesyl diphosphate => di-trans,poly-cis-Undecaprenyl diphosphate. trans,trans-Farnesyl diphosphate + 8 Isopentenyl diphosphate <=> di-trans,poly-cis-Undecaprenyl diphosphate + 8 Diphosphate (R06447, EC 2.5.1.31). Catalysed by undecaprenyl diphosphate synthase: BXT84_06840.
* di-trans,poly-cis-Undecaprenyl diphosphate => di-trans,poly-cis-Undecaprenyl phosphate. di-trans,poly-cis-Undecaprenyl diphosphate + H2O <=> di-trans,poly-cis-Undecaprenyl phosphate + Orthophosphate (R05627, EC 3.6.1.27). Catalysed by undecaprenyl-diphosphatase: BXT84_00070, BXT84_07020.

Other genes on the map:
* BXT84_11740: peptidoglycan glycosyltransferase [K05366; EC 2.4.99.28, 3.4.16.4]
* BXT84_15590: penicillin-binding protein [K21464; EC 2.4.99.28, 3.4.16.4]
* BXT84_10925: putative lipid II flippase FtsW [K03588; EC 2.4.99.28]
* BXT84_03695: rod shape-determining protein RodA [K05837; EC 2.4.99.28]
* BXT84_01640: penicillin-binding protein 2 [K05515; EC 3.4.16.4]
* BXT84_10900: peptidoglycan glycosyltransferase [K08384]
* (sporulation-specific: penicillin-binding protein)
* BXT84_10905: peptidoglycan glycosyltransferase [K08384]
* BXT84_04780: hypothetical protein [K07258; EC 3.4.16.4]
* BXT84_06425: D-alanyl-D-alanine carboxypeptidase [K07258; EC 3.4.16.4]
* BXT84_07205: hypothetical protein [K07258; EC 3.4.16.4]
* BXT84_13300: peptidase S11 [K07258; EC 3.4.16.4]
* BXT84_13305: hypothetical protein [K07258; EC 3.4.16.4]

This pathway is Peptidoglycan biosynthesis - Sulfobacillus thermotolerans.
KEGG pathway sthr00550
Class: Metabolism > Glycan biosynthesis and metabolism

Peptidoglycan is a macromolecule made of long aminosugar strands cross-linked by short peptides. It forms the cell wall in bacteria surrounding the cytoplasmic membrane. The glycan strands are typically comprised of repeating N-acetylglucosamine (GlcNAc) and N-acetylmuramic acid (MurNAc) disaccharides. Each MurNAc is linked to a peptide of three to five amino acid residues. Disaccharide subunits are first assembled on the cytoplasmic side of the bacterial membrane on a polyisoprenoid anchor (lipid I and II). Polymerization of disaccharide subunits by transglycosylases and cross-linking of glycan strands by transpeptidases occur on the other side of the membrane. Bacterial cell wall biosynthesis inhibitors form a major class of antibiotics.
